Proline biosynthesis in Latilactobacillus sakei CBA3614

Genome GCF_009676365.1 (Bacilli); 1 of 4 orthologous groups present.

- ProC, Pyrroline-5-carboxylate reductase (COG0345; EC 1.5.1.2): GJ664_RS02210 (WP_016265603.1, 268 aa)
Not found in this genome: ProB (COG0263), ProA (COG0014), OCDMu (COG2423)
